Organism: Mycena indigotica. Proteins placed by automatic annotation (unreviewed entries).

Member: glycine hydroxymethyltransferase (EC 2.1.2.1). Genes: MIND_01210700 (A0A8H6S444)
  (6R)-5,10-methylene-5,6,7,8-tetrahydrofolate + glycine + H2O = (6S)-5,6,7,8-tetrahydrofolate + L-serine [RHEA:15481]
Member: formate--tetrahydrofolate ligase (EC 6.3.4.3). Genes: MIND_01030800 (A0A8H6SAU5)
  (6S)-5,6,7,8-tetrahydrofolate + formate + ATP = (6R)-10-formyltetrahydrofolate + ADP + phosphate [RHEA:20221]
Other members. Genes: MIND_01083600 (A0A8H6S9R2), MIND_00351800 (A0A8H6T2P0)

Pathway: tetrahydrofolate interconversion (one-carbon metabolism) in Mycena indigotica.
